Pathway: Selenocompound metabolism - Methylibium petroleiphilum
KEGG pathway mpt00450
Organism: Methylibium petroleiphilum (Prokaryotes > Bacteria > Betaproteobacteria > Methylibium)
Genes are placed on KEGG's reference pathway by orthology. The organism may not use every step.
Class: Metabolism > Metabolism of other amino acids

Reactions:
* L-Selenocysteine => L-Alanine + Hydrogen selenide. L-Selenocysteine + Reduced acceptor <=> Hydrogen selenide + L-Alanine + Acceptor (R03599, EC 4.4.1.16). Catalysed by cysteine desulfurase / selenocysteine lyase: Mpe_A0023.
* Hydrogen selenide => Selenophosphoric acid. ATP + Hydrogen selenide + H2O <=> AMP + Selenophosphoric acid + Orthophosphate (R03595, EC 2.7.9.3). Catalysed by selenide, water dikinase: Mpe_A2198.
* Selenate => Adenylyl selenate. ATP + Selenate <=> Diphosphate + Adenylyl selenate (R04929, EC 2.7.7.4). Catalysed by sulfate adenylyltransferase subunit 1: Mpe_A1499; sulfate adenylyltransferase subunit 2: Mpe_A1500.
* L-Selenocystathionine => Selenohomocysteine. L-Selenocystathionine + H2O <=> Selenohomocysteine + Ammonia + Pyruvate (R04941, EC 4.4.1.13). Catalysed by cysteine-S-conjugate beta-lyase: Mpe_A1615.
* Selenohomocysteine => L-Selenomethionine. Selenohomocysteine + 5-Methyltetrahydropteroyltri-L-glutamate <=> L-Selenomethionine + Tetrahydropteroyltri-L-glutamate (R09365, EC 2.1.1.13). Catalysed by 5-methyltetrahydrofolate--homocysteine methyltransferase: Mpe_A0166, Mpe_A0168.
* L-Selenomethionine => Selenomethionyl-tRNA(Met). ATP + L-Selenomethionine + tRNA(Met) <=> AMP + Diphosphate + Selenomethionyl-tRNA(Met) (R04773, EC 6.1.1.10). Catalysed by methionyl-tRNA synthetase: Mpe_A1161.
* Selenite => Hydrogen selenide. Hydrogen selenide + 3 NADP+ + 3 H2O <=> Selenite + 3 NADPH + 5 H+ (R03596, EC 1.8.1.9). Catalysed by thioredoxin reductase (NADPH): Mpe_A1118, Mpe_A1496, Mpe_A0012.
* Methylselenic acid => Methaneselenol. 2 NADPH + 2 H+ + Methylselenic acid <=> 2 NADP+ + 2 H2O + Methaneselenol (R09372, EC 1.8.1.9). Catalysed by thioredoxin reductase (NADPH): Mpe_A1118, Mpe_A1496, Mpe_A0012.
